Organism: Paracidovorax valerianellae. Proteins placed by automatic annotation (unreviewed entries).

Member: dTDP-4-dehydrorhamnose 3,5-epimerase (EC 5.1.3.13). Genes: SAMN05192589_114103 (A0A1G7BN01), SAMN05192589_11834 (A0A1G7D5P2)
  dTDP-4-dehydro-6-deoxy-alpha-D-glucose = dTDP-4-dehydro-beta-L-rhamnose [RHEA:16969]
Member: dTDP-4-dehydrorhamnose reductase (EC 1.1.1.133). Genes: SAMN05192589_114105 (A0A1G7BL42)
  dTDP-beta-L-rhamnose + NADP(+) = dTDP-4-dehydro-beta-L-rhamnose + NADPH + H(+) [RHEA:21796]

Pathway: dTDP-L-rhamnose biosynthesis (carbohydrate biosynthesis) in Paracidovorax valerianellae.
